EIF5A hypusination in Aspergillus welwitschiae

Class: Protein modification. Proteins placed by automatic annotation (unreviewed entries).

Member: deoxyhypusine monooxygenase (EC 1.14.99.29). Genes: LIA1 (BDQ94DRAFT_147188, A0A3F3PWI2)
  [eIF5A protein]-deoxyhypusine + AH2 + O2 = [eIF5A protein]-hypusine + A + H2O [RHEA:14101]
